EMBL GEMs Terrimonas ferruginea DSM 30193: Vitamins and Cofactor Biosynthesis
Organism: Terrimonas ferruginea DSM 30193
6 reactions and 7 genes.
The model file names no subsystems; reactions are grouped by the subsystem or pathway that their identifiers have in BiGG, VMH, KEGG or MetaCyc, so a group may be only a fragment of its pathway.

1. Oxygen Independent coproporphyrinogen-III oxidase
   2 S-Adenosyl-L-methionine + Coproporphyrinogen III + 2 NADPH + 2 Ferredoxin (oxidized form 4:2) -> 2 CO2 + 2 5'-Deoxyadenosine + 2 H+ + 2 L-Methionine + 2 NADP+ + Protoporphyrinogen IX + 2 Ferredoxin (reduced form 4:2)  (cytosol)
   Genes: WP_028788156.1

2. Futalosine synthase
   Chorismate + H+ + IMP + Phosphoenolpyruvate -> CO2 + 2 Phosphate + Pyruvate + Futalosine  (cytosol)
   Genes: WP_038008870.1

3. Futalosine hydrolase, EC 3.2.2.26
   H2O + Futalosine -> Hypoxanthine + De-hypoxanthine futalosine  (cytosol)
   Genes: WP_081658856.1

4. Dehypoxanthinylfutalosine cyclase
   2 S-Adenosyl-L-methionine + 2 Flavodoxin reduced + De-hypoxanthine futalosine -> 2 5'-Deoxyadenosine + 2 Flavodoxin semi oxidized + 2 L-Methionine + Cyclic de-hypoxanthine futalosine  (cytosol)
   Genes: WP_028785891.1 or WP_051268258.1

5. 1,4-dihydroxy-6-naphthoate synthase
   Cyclic de-hypoxanthine futalosine -> 1,4-Dihydroxy-2-naphthoate + D-Glyceraldehyde  (cytosol)
   Genes: WP_028787653.1

6. Phosphopantothenate-cysteine ligase, EC 6.3.2.5
   D-4'-Phosphopantothenate + CTP + L-Cysteine -> N-((R)-4-Phosphopantothenoyl)-L-cysteine + CDP + H+ + Phosphate  (cytosol)
   Genes: WP_028788351.1